AMP biosynthesis via salvage pathway in Rubrivivax gelatinosus IL144

Class: Purine metabolism. Proteins placed by automatic annotation (unreviewed entries).

Sub-pathway: AMP from ADP
Step 1 of 1: adenylate kinase (EC 2.7.4.3). Genes: adk (RGE_32030, I0HU55)
  AMP + ATP = 2 ADP [RHEA:12973]

Sub-pathway: AMP from adenine
Step 1 of 1: adenine phosphoribosyltransferase (EC 2.4.2.7). Genes: apt (RGE_47000, I0HYE6)
  AMP + diphosphate = 5-phospho-alpha-D-ribose 1-diphosphate + adenine [RHEA:16609]
